Organism: Chenopodium quinoa
Source: MapMan bin assignment (PLAZA 5.0)

Biosynthesis (18):
- AUR62001360
- AUR62008737
- AUR62025641
- AUR62028179
- LOC110682452 (putative glycosyltransferase 7)
- LOC110685750 (putative glycosyltransferase 7)
- LOC110689564 (cellulose synthase-like protein D4)
- LOC110689768 (cellulose synthase-like protein D5)
- LOC110698873 (cellulose synthase-like protein D1)
- LOC110699622 (glucomannan 4-beta-mannosyltransferase 2-like)
- LOC110704999 (cellulose synthase-like protein D1)
- LOC110709244 (glucomannan 4-beta-mannosyltransferase 9-like)
- LOC110717994 (cellulose synthase-like protein D4)
- LOC110718153 (cellulose synthase-like protein D3)
- LOC110726190 (glucomannan 4-beta-mannosyltransferase 9-like)
- LOC110730108 (cellulose synthase-like protein D3)
- LOC110732616 (cellulose synthase-like protein D3)
- LOC110738101 (glucomannan 4-beta-mannosyltransferase 2-like)

Modification and degradation (14):
AUR62004086, LOC110685830, AUR62044436, LOC110722663, LOC110724794, LOC110690728, AUR62012786, LOC110725175, LOC110731257, LOC110702211, AUR62010813, AUR62004460, AUR62037332, LOC110731657

MapMan bin: Cell wall organisation > hemicellulose > heteromannan
Identifier: 21.2.3
Parent bin: Cell wall organisation > hemicellulose
Child terms with annotated genes: Cell wall organisation > hemicellulose > heteromannan > biosynthesis (18); Cell wall organisation > hemicellulose > heteromannan > modification and degradation (14)
